Organism: Maribacter stanieri. Proteins placed by automatic annotation (unreviewed entries).

Sub-pathway: L-serine from 3-phospho-D-glycerate
Step 1 of 3: phosphoglycerate dehydrogenase (EC 1.1.1.95); 2-oxoglutarate reductase (EC 1.1.1.399). Genes: SAMN04488010_2396 (A0A1I6J7E2)
  (2R)-3-phosphoglycerate + NAD(+) = 3-phosphooxypyruvate + NADH + H(+) [RHEA:12641]
  (R)-2-hydroxyglutarate + NAD(+) = 2-oxoglutarate + NADH + H(+) [RHEA:49612]
Step 2 of 3: phosphoserine transaminase (EC 2.6.1.52). Genes: serC (SAMN04488010_3310, A0A1I6K179)
  O-phospho-L-serine + 2-oxoglutarate = 3-phosphooxypyruvate + L-glutamate [RHEA:14329]
  4-(phosphooxy)-L-threonine + 2-oxoglutarate = (R)-3-hydroxy-2-oxo-4-phosphooxybutanoate + L-glutamate [RHEA:16573]

Pathway: L-serine biosynthesis (amino-acid biosynthesis) in Maribacter stanieri.
